L-isoleucine biosynthesis in Streptococcus pneumoniae D39

Class: Amino-acid biosynthesis. Proteins placed by automatic annotation (unreviewed entries).

Sub-pathway: 2-oxobutanoate from L-threonine
Step 1 of 1: threonine ammonia-lyase (EC 4.3.1.19). Genes: ilvA (SPD_0409, A0A0H2ZPH6)
  L-threonine = 2-oxobutanoate + NH4(+) [RHEA:22108]

Sub-pathway: L-isoleucine from 2-oxobutanoate
Step 1 of 4: acetolactate synthase (EC 2.2.1.6). Genes: ilvN (SPD_0405, A0A0H2ZMX9), ilvB (SPD_0404, A0A0H2ZP39)
  2 pyruvate + H(+) = (2S)-2-acetolactate + CO2 [RHEA:25249]
Step 4 of 4: branched-chain-amino-acid transaminase (EC 2.6.1.42). Genes: ilvE (SPD_0749, A0A0H2ZNB6)
  L-isoleucine + 2-oxoglutarate = (S)-3-methyl-2-oxopentanoate + L-glutamate [RHEA:24801]
  L-leucine + 2-oxoglutarate = 4-methyl-2-oxopentanoate + L-glutamate [RHEA:18321]
  L-valine + 2-oxoglutarate = 3-methyl-2-oxobutanoate + L-glutamate [RHEA:24813]
